# O-Antigen nucleotide sugar biosynthesis - Micromonospora cathayae
KEGG pathway mcay00541
Organism: Micromonospora cathayae (Prokaryotes > Bacteria > Actinomycetota > Micromonospora)
Projected from a reference pathway through KEGG orthologs, so not all of it need apply to this organism.
Only part of this genome's gene assignments is listed here.
Class: Metabolism > Glycan biosynthesis and metabolism

Reactions:
  D-glycero-beta-D-manno-Heptose 7-phosphate => D-glycero-beta-D-manno-Heptose 1,7-bisphosphate. ATP + D-glycero-beta-D-manno-Heptose 7-phosphate <=> ADP + D-glycero-beta-D-manno-Heptose 1,7-bisphosphate (R05646, EC 2.7.1.167). Catalysed by D-beta-D-heptose 7-phosphate kinase / D-beta-D-heptose 1-phosphate adenosyltransferase: rfaE2 (PVK37_08520).
  D-glycero-beta-D-manno-Heptose 1-phosphate => ADP-D-glycero-beta-D-manno-heptose. ATP + D-glycero-beta-D-manno-Heptose 1-phosphate <=> Diphosphate + ADP-D-glycero-beta-D-manno-heptose (R05644, EC 2.7.7.70). Catalysed by D-beta-D-heptose 7-phosphate kinase / D-beta-D-heptose 1-phosphate adenosyltransferase: rfaE2.
  D-Glucose 1-phosphate => dTDP-glucose. dTTP + D-Glucose 1-phosphate <=> Diphosphate + dTDP-glucose (R02328, EC 2.7.7.24). Catalysed by glucose-1-phosphate thymidylyltransferase: rfbA (PVK37_23815).
  CDP-3,6-dideoxy-D-glucose <=> CDP-3,6-dideoxy-D-mannose (R04266, EC 5.1.3.10). Catalysed by CDP-paratose 2-epimerase: PVK37_06545.
  UDP-2-acetamido-2,6-dideoxy-beta-L-talose <=> UDP-N-acetyl-beta-L-fucosamine (R10676, EC 5.1.3.28). Catalysed by UDP-N-acetyl-L-fucosamine synthase: wecB (PVK37_16275).
  UDP-N-acetyl-alpha-D-glucosamine <=> UDP-N-acetyl-D-mannosamine (R00420, EC 5.1.3.14). Catalysed by UDP-N-acetylglucosamine 2-epimerase (non-hydrolysing): wecB (PVK37_16105).
  N-Acetyl-alpha-D-glucosamine 1-phosphate => UDP-N-acetyl-alpha-D-glucosamine. UTP + N-Acetyl-alpha-D-glucosamine 1-phosphate <=> Diphosphate + UDP-N-acetyl-alpha-D-glucosamine (R00416, EC 2.7.7.23). Catalysed by bifunctional UDP-N-acetylglucosamine pyrophosphorylase / glucosamine-1-phosphate N-acetyltransferase: glmU (PVK37_10255).

Modules complete in this genome:
  UDP-ManNAcA biosynthesis, UDP-GlcNAc => UDP-ManNAcA (M01014)
